Protein pupylation in Streptomyces cupreus

Class: Protein modification. Proteins placed by automatic annotation (unreviewed entries).

Other members. Genes: pafA (H4N64_17735, A0A7X1J3A1)
